Protein lipoylation via endogenous pathway in Trinickia symbiotica

Class: Protein modification. Proteins placed by automatic annotation (unreviewed entries).

Sub-pathway: protein N(6)-(lipoyl)lysine from octanoyl-[acyl-carrier-protein]
Step 1 of 2: lipoyl(octanoyl) transferase (EC 2.3.1.181). Genes: lipB (C0Z20_13500, A0A2N7X4G5)
  octanoyl-[ACP] + L-lysyl-[protein] = N(6)-octanoyl-L-lysyl-[protein] + holo-[ACP] + H(+) [RHEA:17665]
Step 2 of 2: lipoyl synthase (EC 2.8.1.8). Genes: lipA (C0Z20_13495, A0A2N7X4E1)
  [[Fe-S] cluster scaffold protein carrying a second [4Fe-4S](2+) cluster] + N(6)-octanoyl-L-lysyl-[protein] + 2 oxidized [2Fe-2S]-[ferredoxin] + 2 S-adenosyl-L-methionine + 4 H(+) = [[Fe-S] cluster scaffold protein] + N(6)-[(R)-dihydrolipoyl]-L-lysyl-[protein] + 4 Fe(3+) + 2 hydrogen sulfide + 2 5'-deoxyadenosine + 2 L-methionine + 2 reduced [2Fe-2S]-[ferredoxin] [RHEA:16585]
